A KEGG organism pathway
Organism: Thermoleptolyngbya oregonensis (Prokaryotes > Bacteria > Cyanobacteriota > Thermoleptolyngbya)
Genes are placed on KEGG's reference pathway by orthology. The organism may not use every step.

Reactions:
- UDP-N-acetyl-alpha-D-glucosamine => UDP-3-O-(3-hydroxytetradecanoyl)-N-acetylglucosamine. (3R)-3-Hydroxytetradecanoyl-[acyl-carrier protein] + UDP-N-acetyl-alpha-D-glucosamine <=> Acyl-carrier protein + UDP-3-O-(3-hydroxytetradecanoyl)-N-acetylglucosamine (R04567, EC 2.3.1.129). Catalysed by UDP-N-acetylglucosamine acyltransferase: lpxA (HNI00_11635).
- UDP-3-O-(3-hydroxytetradecanoyl)-N-acetylglucosamine => UDP-3-O-(3-hydroxytetradecanoyl)-D-glucosamine. UDP-3-O-(3-hydroxytetradecanoyl)-N-acetylglucosamine + H2O <=> UDP-3-O-(3-hydroxytetradecanoyl)-D-glucosamine + Acetate (R04587, EC 3.5.1.108). Catalysed by UDP-3-O-[3-hydroxymyristoyl] N-acetylglucosamine deacetylase: HNI00_11645.
- UDP-3-O-(3-hydroxytetradecanoyl)-D-glucosamine => UDP-2,3-bis(3-hydroxytetradecanoyl)glucosamine. UDP-3-O-(3-hydroxytetradecanoyl)-D-glucosamine + (3R)-3-Hydroxytetradecanoyl-[acyl-carrier protein] <=> UDP-2,3-bis(3-hydroxytetradecanoyl)glucosamine + Acyl-carrier protein (R04550, EC 2.3.1.191). Catalysed by UDP-3-O-[3-hydroxymyristoyl] glucosamine N-acyltransferase: lpxD (HNI00_15890).
- UDP-2,3-bis(3-hydroxytetradecanoyl)glucosamine + Lipid X => Lipid A disaccharide. UDP-2,3-bis(3-hydroxytetradecanoyl)glucosamine + Lipid X <=> UDP + Lipid A disaccharide (R04606, EC 2.4.1.182). Catalysed by lipid-A-disaccharide synthase: lpxB (HNI00_11630).
- Lipid IVB => Deacyl-lipid IVB. Lipid IVB + H2O <=> Deacyl-lipid IVB + (R)-3-Hydroxymyristic acid (R12198, EC 3.1.1.-). Catalysed by lipid A 3-O-deacylase: HNI00_16435.
- 2,3,2'3'-Tetrakis(3-hydroxytetradecanoyl)-D-glucosaminyl-1,6-beta-D-glucosamine 1,4'-bisphosphate => Deacyl-lipid IVA. 2,3,2'3'-Tetrakis(3-hydroxytetradecanoyl)-D-glucosaminyl-1,6-beta-D-glucosamine 1,4'-bisphosphate + H2O <=> Deacyl-lipid IVA + (R)-3-Hydroxymyristic acid (R12199, EC 3.1.1.-). Catalysed by lipid A 3-O-deacylase: HNI00_16435.

The pathway described above: Lipopolysaccharide biosynthesis - Thermoleptolyngbya oregonensis
KEGG pathway tog00540
Class: Metabolism > Glycan biosynthesis and metabolism
